MapMan bin: Protein modification > phosphorylation > TKL protein kinase superfamily > LRR-XIII protein kinase families > protein kinase (LRR-XIIIa)
Species: Musa acuminata
Database: MapMan bin assignment (PLAZA 5.0)
Identifier: 18.4.1.13.1
Parent bin: Protein modification > phosphorylation > TKL protein kinase superfamily > LRR-XIII protein kinase families

Genes assigned to this bin (6):
Ma03_g04730, Ma04_g02060, Ma10_g15400, Ma04_g28890, Ma05_g14960, Ma05_g18670
